# Nicotinate and nicotinamide metabolism - Alkaliphilus metalliredigens
KEGG pathway amt00760
Organism: Alkaliphilus metalliredigens (Prokaryotes > Bacteria > Clostridia > Alkaliphilus)
Derived from the reference map by orthology, which does not show that the pathway is active here.
Class: Metabolism > Metabolism of cofactors and vitamins

NAD biosynthesis, aspartate => quinolinate => NAD (module M00115, complete in this genome)
1) L-Aspartate => Iminoaspartate. L-Aspartate + Oxygen <=> Iminoaspartate + Hydrogen peroxide (R00481, EC 1.4.3.16). Catalysed by L-aspartate oxidase: Amet_0018.
2) Iminoaspartate => Quinolinate. Quinolinate + 2 H2O + Orthophosphate <=> Iminoaspartate + Glycerone phosphate (R04292, EC 2.5.1.72). Catalysed by quinolinate synthase: Amet_0017.
3) Quinolinate => Nicotinate D-ribonucleotide. Nicotinate D-ribonucleotide + Diphosphate + CO2 <=> Quinolinate + 5-Phospho-alpha-D-ribose 1-diphosphate (R03348, EC 2.4.2.19). Catalysed by nicotinate-nucleotide pyrophosphorylase (carboxylating): Amet_0019.
4) Nicotinate D-ribonucleotide <=> Deamino-NAD+. ATP + Nicotinate D-ribonucleotide <=> Diphosphate + Deamino-NAD+ (R03005, EC 2.7.7.18). Catalysed by nicotinate-nucleotide adenylyltransferase: Amet_2309.
5) Deamino-NAD+ => NAD+. ATP + Deamino-NAD+ + Ammonia <=> AMP + Diphosphate + NAD+ (R00189, EC 6.3.1.5). Catalysed by NAD+ synthase: Amet_2234.

Further reactions
* Maleic acid <=> Fumarate (R01087, EC 5.2.1.1). Catalysed by maleate isomerase: Amet_1195.
* Succinate semialdehyde => Succinate. Succinate semialdehyde + NAD+ + H2O <=> Succinate + NADH + H+ (R00713, EC 1.2.1.16). Catalysed by succinate-semialdehyde dehydrogenase / glutarate-semialdehyde dehydrogenase: Amet_4338.
* Succinate semialdehyde => Succinate. Succinate semialdehyde + NADP+ + H2O <=> Succinate + NADPH + H+ (R00714, EC 1.2.1.16, 1.2.1.79). Catalysed by succinate-semialdehyde dehydrogenase / glutarate-semialdehyde dehydrogenase: Amet_4338.
* Nicotinate => 6-Hydroxynicotinate. Nicotinate + NADP+ + H2O <=> 6-Hydroxynicotinate + NADPH + H+ (R01720, EC 1.17.1.5). Catalysed by nicotinate dehydrogenase large molybdopterin subunit: Amet_4569.
* Nicotinate D-ribonucleotide <=> Nicotinate. Nicotinate D-ribonucleotide + Diphosphate + ADP + Orthophosphate <=> Nicotinate + 5-Phospho-alpha-D-ribose 1-diphosphate + ATP + H2O + H+ (R01724, EC 6.3.4.21). Catalysed by nicotinate phosphoribosyltransferase: Amet_0094.
* Nicotinate D-ribonucleotide => Nicotinate D-ribonucleoside. Nicotinate D-ribonucleotide + H2O <=> Nicotinate D-ribonucleoside + Orthophosphate (R03346, EC 3.1.3.5). Catalysed by 5'-nucleotidase: Amet_1732; 5'/3'-nucleotidase: Amet_2636; 2',3'-cyclic-nucleotide 2'-phosphodiesterase / 3'-nucleotidase / 5'-nucleotidase: Amet_0542, Amet_3609; 5'-nucleotidase / UDP-sugar diphosphatase: Amet_3610.
* Nicotinate D-ribonucleoside <=> Nicotinate. Nicotinate D-ribonucleoside + Orthophosphate <=> Nicotinate + alpha-D-Ribose 1-phosphate + H+ (R02295, EC 2.4.2.1). Catalysed by purine-nucleoside phosphorylase: Amet_2525, Amet_2526; purine-nucleoside phosphorylase: Amet_4228.
* Nicotinamide D-ribonucleotide <=> NAD+. ATP + Nicotinamide D-ribonucleotide <=> Diphosphate + NAD+ (R00137, EC 2.7.7.18). Catalysed by nicotinate-nucleotide adenylyltransferase: Amet_2309.
* NAD+ => NADP+. ATP + NAD+ <=> ADP + NADP+ (R00104, EC 2.7.1.23). Catalysed by NAD+ kinase: Amet_3174.
* NAD+ => Nicotinamide. NAD+ + Histone N6-acetyl-L-lysine + H2O <=> Nicotinamide + Histone-L-lysine + O-Acetyl-ADP-ribose + H+ (R10633, EC 2.3.1.286). Catalysed by NAD-dependent protein deacetylase/lipoamidase: Amet_1469.
* NAD+ => Nicotinamide. NAD+ + Protein N6-acetyl-L-lysine + H2O <=> Nicotinamide + Protein lysine + O-Acetyl-ADP-ribose + H+ (R10634, EC 2.3.1.286). Catalysed by NAD-dependent protein deacetylase/lipoamidase: Amet_1469.
* Nicotinamide D-ribonucleotide => Nicotinamide-beta-riboside. Nicotinamide D-ribonucleotide + H2O <=> Nicotinamide-beta-riboside + Orthophosphate (R02323, EC 3.1.3.5). Catalysed by 5'-nucleotidase: Amet_1732; 5'/3'-nucleotidase: Amet_2636; 2',3'-cyclic-nucleotide 2'-phosphodiesterase / 3'-nucleotidase / 5'-nucleotidase: Amet_0542, Amet_3609; 5'-nucleotidase / UDP-sugar diphosphatase: Amet_3610.
* Nicotinamide-beta-riboside <=> Nicotinamide. Nicotinamide-beta-riboside + Orthophosphate <=> Nicotinamide + alpha-D-Ribose 1-phosphate (R02294, EC 2.4.2.1). Catalysed by purine-nucleoside phosphorylase: Amet_2525, Amet_2526; purine-nucleoside phosphorylase: Amet_4228.

Modules complete in this genome
* NAD biosynthesis, aspartate => quinolinate => NAD (M00115)
